Organism: Acetobacteroides hydrogenigenes. Proteins placed by automatic annotation (unreviewed entries).

Sub-pathway: S-adenosyl-L-methionine from L-methionine
Step 1 of 1: methionine adenosyltransferase (EC 2.5.1.6). Genes: metK (CLV25_10221, A0A4R2ESY8)
  L-methionine + ATP + H2O = S-adenosyl-L-methionine + phosphate + diphosphate [RHEA:21080]

Pathway: S-adenosyl-L-methionine biosynthesis (amino-acid biosynthesis) in Acetobacteroides hydrogenigenes.
